A KEGG organism pathway
Organism: Allofrancisella heilbronnii W12-1067
The steps and any description are KEGG's general ones. This genome's genes are matched to them by orthology.
Only part of this genome's gene assignments is listed here.

## Reactions
- Acetyl-[acyl-carrier protein] + Malonyl-[acyl-carrier protein] => Acetoacetyl-[acp]. Acetyl-[acyl-carrier protein] + Malonyl-[acyl-carrier protein] <=> Acetoacetyl-[acp] + CO2 + Acyl-carrier protein (R04355, EC 2.3.1.179). Catalysed by 3-oxoacyl-[acyl-carrier-protein] synthase II: fabF (FRA_05925).
- But-2-enoyl-[acyl-carrier protein] <=> Butyryl-[acp]. Butyryl-[acp] + NAD+ <=> But-2-enoyl-[acyl-carrier protein] + NADH + H+ (R04429, EC 1.3.1.9). Catalysed by enoyl-[acyl-carrier protein] reductase I: FRA_04825.
- But-2-enoyl-[acyl-carrier protein] <=> Butyryl-[acp]. Butyryl-[acp] + NADP+ <=> But-2-enoyl-[acyl-carrier protein] + NADPH + H+ (R04430, EC 1.3.1.10). Catalysed by enoyl-[acyl-carrier protein] reductase I: FRA_04825.
- Butyryl-[acp] + Malonyl-[acyl-carrier protein] => 3-Oxohexanoyl-[acp]. Butyryl-[acp] + Malonyl-[acyl-carrier protein] <=> 3-Oxohexanoyl-[acp] + CO2 + Acyl-carrier protein (R04952, EC 2.3.1.179). Catalysed by 3-oxoacyl-[acyl-carrier-protein] synthase II: fabF.
- trans-Hex-2-enoyl-[acp] <=> Hexanoyl-[acp]. Hexanoyl-[acp] + NAD+ <=> trans-Hex-2-enoyl-[acp] + NADH + H+ (R04955, EC 1.3.1.9). Catalysed by enoyl-[acyl-carrier protein] reductase I: FRA_04825.
- trans-Hex-2-enoyl-[acp] <=> Hexanoyl-[acp]. Hexanoyl-[acp] + NADP+ <=> trans-Hex-2-enoyl-[acp] + NADPH + H+ (R04956, EC 1.3.1.10). Catalysed by enoyl-[acyl-carrier protein] reductase I: FRA_04825.
- Hexanoyl-[acp] + Malonyl-[acyl-carrier protein] => 3-Oxooctanoyl-[acp]. Hexanoyl-[acp] + Malonyl-[acyl-carrier protein] <=> 3-Oxooctanoyl-[acp] + CO2 + Acyl-carrier protein (R04957, EC 2.3.1.179). Catalysed by 3-oxoacyl-[acyl-carrier-protein] synthase II: fabF.
- trans-Oct-2-enoyl-[acp] <=> Octanoyl-[acp]. Octanoyl-[acp] + NAD+ <=> trans-Oct-2-enoyl-[acp] + NADH + H+ (R04958, EC 1.3.1.9). Catalysed by enoyl-[acyl-carrier protein] reductase I: FRA_04825.
- trans-Oct-2-enoyl-[acp] <=> Octanoyl-[acp]. Octanoyl-[acp] + NADP+ <=> trans-Oct-2-enoyl-[acp] + NADPH + H+ (R04959, EC 1.3.1.10). Catalysed by enoyl-[acyl-carrier protein] reductase I: FRA_04825.
- Octanoyl-[acp] + Malonyl-[acyl-carrier protein] => 3-Oxodecanoyl-[acp]. Octanoyl-[acp] + Malonyl-[acyl-carrier protein] <=> 3-Oxodecanoyl-[acp] + CO2 + Acyl-carrier protein (R04960, EC 2.3.1.179). Catalysed by 3-oxoacyl-[acyl-carrier-protein] synthase II: fabF.
- trans-Dec-2-enoyl-[acp] <=> Decanoyl-[acp]. Decanoyl-[acp] + NAD+ <=> trans-Dec-2-enoyl-[acp] + NADH + H+ (R04961, EC 1.3.1.9). Catalysed by enoyl-[acyl-carrier protein] reductase I: FRA_04825.
- trans-Dec-2-enoyl-[acp] <=> Decanoyl-[acp]. Decanoyl-[acp] + NADP+ <=> trans-Dec-2-enoyl-[acp] + NADPH + H+ (R04962, EC 1.3.1.10). Catalysed by enoyl-[acyl-carrier protein] reductase I: FRA_04825.
- Decanoyl-[acp] + Malonyl-[acyl-carrier protein] => 3-Oxododecanoyl-[acp]. Decanoyl-[acp] + Malonyl-[acyl-carrier protein] <=> 3-Oxododecanoyl-[acp] + CO2 + Acyl-carrier protein (R04963, EC 2.3.1.179). Catalysed by 3-oxoacyl-[acyl-carrier-protein] synthase II: fabF.
- trans-Dodec-2-enoyl-[acp] <=> Dodecanoyl-[acyl-carrier protein]. Dodecanoyl-[acyl-carrier protein] + NAD+ <=> trans-Dodec-2-enoyl-[acp] + NADH + H+ (R04724, EC 1.3.1.9). Catalysed by enoyl-[acyl-carrier protein] reductase I: FRA_04825.
- trans-Dodec-2-enoyl-[acp] <=> Dodecanoyl-[acyl-carrier protein]. Dodecanoyl-[acyl-carrier protein] + NADP+ <=> trans-Dodec-2-enoyl-[acp] + NADPH + H+ (R04725, EC 1.3.1.10). Catalysed by enoyl-[acyl-carrier protein] reductase I: FRA_04825.
- Dodecanoyl-[acyl-carrier protein] + Malonyl-[acyl-carrier protein] => 3-Oxotetradecanoyl-[acp]. Dodecanoyl-[acyl-carrier protein] + Malonyl-[acyl-carrier protein] <=> 3-Oxotetradecanoyl-[acp] + CO2 + Acyl-carrier protein (R04726, EC 2.3.1.179). Catalysed by 3-oxoacyl-[acyl-carrier-protein] synthase II: fabF.
- trans-Tetradec-2-enoyl-[acp] <=> Tetradecanoyl-[acp]. Tetradecanoyl-[acp] + NAD+ <=> trans-Tetradec-2-enoyl-[acp] + NADH + H+ (R04966, EC 1.3.1.9). Catalysed by enoyl-[acyl-carrier protein] reductase I: FRA_04825.
- trans-Tetradec-2-enoyl-[acp] <=> Tetradecanoyl-[acp]. Tetradecanoyl-[acp] + NADP+ <=> trans-Tetradec-2-enoyl-[acp] + NADPH + H+ (R04967, EC 1.3.1.10). Catalysed by enoyl-[acyl-carrier protein] reductase I: FRA_04825.
- Tetradecanoyl-[acp] + Malonyl-[acyl-carrier protein] => 3-Oxohexadecanoyl-[acp]. Tetradecanoyl-[acp] + Malonyl-[acyl-carrier protein] <=> 3-Oxohexadecanoyl-[acp] + CO2 + Acyl-carrier protein (R04968, EC 2.3.1.179). Catalysed by 3-oxoacyl-[acyl-carrier-protein] synthase II: fabF.
- trans-Hexadec-2-enoyl-[acp] <=> Hexadecanoyl-[acp]. Hexadecanoyl-[acp] + NAD+ <=> trans-Hexadec-2-enoyl-[acp] + NADH + H+ (R04969, EC 1.3.1.9). Catalysed by enoyl-[acyl-carrier protein] reductase I: FRA_04825.
- trans-Hexadec-2-enoyl-[acp] <=> Hexadecanoyl-[acp]. Hexadecanoyl-[acp] + NADP+ <=> trans-Hexadec-2-enoyl-[acp] + NADPH + H+ (R04970, EC 1.3.1.10). Catalysed by enoyl-[acyl-carrier protein] reductase I: FRA_04825.
- Acetyl-CoA <=> Malonyl-CoA. ATP + Acetyl-CoA + HCO3- <=> ADP + Orthophosphate + Malonyl-CoA (R00742, EC 6.4.1.2). Catalysed by acetyl-CoA carboxylase, biotin carboxylase subunit: accC (FRA_05345); acetyl-CoA carboxylase carboxyl transferase subunit beta: accD (FRA_06945).
- Acetyl-CoA + Malonyl-[acyl-carrier protein] => Acetoacetyl-[acp]. Acetyl-CoA + Malonyl-[acyl-carrier protein] <=> Acetoacetyl-[acp] + CoA + CO2 (R10707, EC 2.3.1.180). Catalysed by 3-oxoacyl-[acyl-carrier-protein] synthase III: FRA_05945.
- Acyl-[acyl-carrier protein] + Malonyl-[acyl-carrier protein] => 3-Oxoacyl-[acyl-carrier protein]. Acyl-[acyl-carrier protein] + Malonyl-[acyl-carrier protein] <=> 3-Oxoacyl-[acyl-carrier protein] + CO2 + Acyl-carrier protein (R02768, EC 2.3.1.179). Catalysed by 3-oxoacyl-[acyl-carrier-protein] synthase II: fabF.
- trans-2,3-Dehydroacyl-[acyl-carrier protein] <=> Acyl-[acyl-carrier protein]. Acyl-[acyl-carrier protein] + NAD+ <=> trans-2,3-Dehydroacyl-[acyl-carrier protein] + NADH + H+ (R01403, EC 1.3.1.9). Catalysed by enoyl-[acyl-carrier protein] reductase I: FRA_04825.
- trans-2,3-Dehydroacyl-[acyl-carrier protein] <=> Acyl-[acyl-carrier protein]. Acyl-[acyl-carrier protein] + NADP+ <=> trans-2,3-Dehydroacyl-[acyl-carrier protein] + NADPH + H+ (R01404, EC 1.3.1.10). Catalysed by enoyl-[acyl-carrier protein] reductase I: FRA_04825.
- Hexadecanoyl-[acp] + Malonyl-[acyl-carrier protein] => 3-Oxostearoyl-[acp]. Hexadecanoyl-[acp] + Malonyl-[acyl-carrier protein] <=> 3-Oxostearoyl-[acp] + Acyl-carrier protein + CO2 (R07762, EC 2.3.1.179). Catalysed by 3-oxoacyl-[acyl-carrier-protein] synthase II: fabF.
- (2E)-Octadecenoyl-[acp] <=> Octadecanoyl-[acyl-carrier protein]. (2E)-Octadecenoyl-[acp] + NADH + H+ <=> Octadecanoyl-[acyl-carrier protein] + NAD+ (R07765, EC 1.3.1.9). Catalysed by enoyl-[acyl-carrier protein] reductase I: FRA_04825.

The pathway described above: Fatty acid biosynthesis - Allofrancisella heilbronnii W12-1067
KEGG pathway ahei00061
Class: Metabolism > Lipid metabolism
